Organism: Sinomicrobium pectinilyticum. Proteins placed by automatic annotation (unreviewed entries).

Sub-pathway: 2-hydroxy-3-oxobutyl phosphate from D-ribulose 5-phosphate
Step 1 of 1: 3,4-dihydroxy-2-butanone-4-phosphate synthase (EC 4.1.99.12). Genes: ribB (ED312_05805, A0A3N0ESD6)
  D-ribulose 5-phosphate = (2S)-2-hydroxy-3-oxobutyl phosphate + formate + H(+) [RHEA:18457]

Sub-pathway: 5-amino-6-(D-ribitylamino)uracil from GTP
Step 2 of 4: diaminohydroxyphosphoribosylaminopyrimidine deaminase (EC 3.5.4.26); 5-amino-6-(5-phosphoribosylamino)uracil reductase (EC 1.1.1.193). Genes: ribD (ED312_03560, A0A3N0EXY4)
  2,5-diamino-6-hydroxy-4-(5-phosphoribosylamino)-pyrimidine + H2O + H(+) = 5-amino-6-(5-phospho-D-ribosylamino)uracil + NH4(+) [RHEA:21868]
  5-amino-6-(5-phospho-D-ribitylamino)uracil + NADP(+) = 5-amino-6-(5-phospho-D-ribosylamino)uracil + NADPH + H(+) [RHEA:17845]

Sub-pathway: riboflavin from 2-hydroxy-3-oxobutyl phosphate and 5-amino-6-(D-ribitylamino)uracil
Step 1 of 2: 6,7-dimethyl-8-ribityllumazine synthase (EC 2.5.1.78). Genes: ribH (ED312_21885, A0A3N0DIZ0)
  (2S)-2-hydroxy-3-oxobutyl phosphate + 5-amino-6-(D-ribitylamino)uracil = 6,7-dimethyl-8-(1-D-ribityl)lumazine + phosphate + 2 H2O + H(+) [RHEA:26152]

Pathway: riboflavin biosynthesis (cofactor biosynthesis) in Sinomicrobium pectinilyticum.
